AMP biosynthesis via de novo pathway in Carpinus fangiana

Class: Purine metabolism. Proteins placed by automatic annotation (unreviewed entries).

Sub-pathway: AMP from IMP
Step 1 of 2: adenylosuccinate synthase (EC 6.3.4.4). Genes: PURA (FH972_022574, A0A5N6KSZ0)
  IMP + L-aspartate + GTP = N(6)-(1,2-dicarboxyethyl)-AMP + GDP + phosphate + 2 H(+) [RHEA:15753]
